# Islr
Organism: Mus musculus (translated from human by orthology)
Evidence: text mining, prediction, high-throughput screens or automatic expansion of pathway diagrams; not curated as such by hand
Identifier: Q6GU68
Protein name: Immunoglobulin superfamily containing leucine-rich repeat protein

Text-mined or predicted regulation:
Transcription factors without a cited paper, each regulates transcription of Islr: Ep300, Jund, Nanog, Rad21, Usf1 [ENCODE-distal]; Stat1 [PAZAR, DoRothEA confidence D]